MapMan bin: RNA processing > pre-mRNA splicing > U6-associated LSm accessory ribonucleoprotein complex
Species: Avicennia marina
Database: MapMan bin assignment (PLAZA 5.0)
Identifier: 16.2.3
Parent bin: RNA processing > pre-mRNA splicing
Child terms with annotated genes: RNA processing > pre-mRNA splicing > U6-associated LSm accessory ribonucleoprotein complex > component LSm1 (2); RNA processing > pre-mRNA splicing > U6-associated LSm accessory ribonucleoprotein complex > component LSm3 (1); RNA processing > pre-mRNA splicing > U6-associated LSm accessory ribonucleoprotein complex > component LSm4 (2); RNA processing > pre-mRNA splicing > U6-associated LSm accessory ribonucleoprotein complex > component LSm7 (1)

RNA processing > pre-mRNA splicing > U6-associated LSm accessory ribonucleoprotein complex > component LSm1 (2):
- MSTRG.4547
- MSTRG.9527

RNA processing > pre-mRNA splicing > U6-associated LSm accessory ribonucleoprotein complex > component LSm3 (1):
MSTRG.22373

RNA processing > pre-mRNA splicing > U6-associated LSm accessory ribonucleoprotein complex > component LSm4 (2):
MSTRG.16392 MSTRG.21624

RNA processing > pre-mRNA splicing > U6-associated LSm accessory ribonucleoprotein complex > component LSm7 (1):
- MSTRG.5012
